# protein > synthesis > ribosomal protein > eukaryotic > 60S subunit > L27A

Organism: Eucalyptus grandis
Source: MapMan bin assignment (MapMan 3, Phytozome 201)

Genes assigned to this bin (1):
- LOC104433505 (60S ribosomal protein L27a-3)

Identifier: 29.2.1.2.2.527
Parent bin: protein > synthesis > ribosomal protein > eukaryotic > 60S subunit
